Organism: Rattus norvegicus (translated from human by orthology)
Evidence: text mining, prediction, high-throughput screens or automatic expansion of pathway diagrams; not curated as such by hand

Text-mined or predicted regulation:
1. Transcription factors without a cited paper, each regulates transcription of [this gene product]: A0A8I5ZMQ8, Egr1, Fos, Gata3, Tal1, Tfap2c, Tp53 [PAZAR, DoRothEA confidence D]

Target: A0A8I6AT50
Identifier: A0A8I6AT50